One subsystem of Gut microbiome atlas model msp_1353, a genome-scale metabolic model of unclassified Clostridium (metagenomic species pangenome msp_1353): 3 reactions.
The model file names no subsystems; reactions are grouped by the subsystem or pathway that their identifiers have in BiGG, VMH, KEGG or MetaCyc, so a group may be only a fragment of its pathway.

1. rxn07679, EC 4.2.1.17, 4.2.1.74
   H2O + trans-2-Enoyl-OPC8-CoA => 3-Hydroxy-OPC8-CoA  (cytosol)

2. rxn07683, EC 4.2.1.17, 4.2.1.74
   H2O + trans-2-Enoyl-OPC6-CoA => 3-Hydroxy-OPC6-CoA  (cytosol)

3. rxn07687, EC 4.2.1.17, 4.2.1.74
   H2O + trans-2-Enoyl-OPC4-CoA => 3-Hydroxy-OPC4-CoA  (cytosol)

Subsystem: alpha-Linolenic acid metabolism